Hexuronide and Hexuronate Degradation (PW453891)

Organism: Oxalobacter formigenes OXCC13
Category: Metabolic
Propagated by homology from PW000834

Summary
Beta-D-glucuronosides, D-glucuronate and D-fructuronate can be used as a source of carbon for E.coli. They are imported into E.coli's periplasmic space by membrane-associated protein (UidC/gusC), and are further imported into cytoplasm by hydrogen symporter. Beta-glucuronides undergoes hydrolysis by beta-D-glucuronidase to form D-glucuronate. D-glucuronate is isomerized by D-glucuronate isomerase to form D-fructuronate. D-fructuronate is further reduced to D-mannonate by D-mannonate oxidoreductase. D-mannonate dehydratase dehydrated to yield 2-dehydro-3-deoxy-D-gluconate. At this point, a common enzyme, 2-keto-3-deoxygluconokinase, phosphorylates 2-dehydro-3-deoxy-D-gluconate to yield 2-dehydro-3-deoxy-D-gluconate-6-phosphate. This product is then process by KHG/KDPG aldolase which in turn produces D-Glyceraldehyde 3-phosphate and Pyruvic Acid which then go into their respective sub pathways: glycolysis and pyruvate dehydrogenase. The pathway can also start from 3 other points: a hydrogen ion symporter (gluconate/fructuronate transporter GntP) of D-fructuronate, a hydrogen ion symporter (Hexuronate transporter) of aldehydo-D-galacturonate that spontaneously turns into D-tagaturonate. This compound can also be obtained by the reaction of aldehydo-L-galactonate with a NAD dependent l-galactonate oxidoreductase resulting in the release of NADH, hydrogen ion. Tagaturonate then undergoes an NADH-dependent reduction to D-altronate through an altronate oxidoreductase. D-altronate undergoes dehydration to yield 2-dehydro-3-deoxy-D-gluconate, the third and last point where the reaction can start from a hydrogen symporter of a 2-dehydro-3-deoy-D-gluconate.

Reactions among these elements
1. D-glucopyranuronate => aldehydo-D-glucuronate

Proteins
aconitate hydratase; Transporter; Phosphoenolpyruvate carboxylase; Pyruvate dehydrogenase

Genes in the diagram
OFBG_00764, acnA, OFBG_00969, OFBG_00216, OFBG_01391, OFBG_01915, OFBG_00545, OFBG_01431, OFBG_00919, OFBG_00491, OFBG_00677, OFBG_01578, OFBG_01665, OFBG_01069, ppc

Compounds and other labels in the diagram
2-Keto-3-deoxy-6-phosphogluconic acid; 2-Keto-3-deoxy-D-gluconic acid; Adenosine diphosphate; Adenosine triphosphate; aldehydo-D-galacturonate; aldehydo-D-glucuronate; aldehydo-L-galactonate; Benzyl alcohol; Bile Acid ; Bilirubin diglucuronide; D-Altronate; D-fructuronate; D-glucopyranuronate; D-Glyceraldehyde 3-phosphate; D-mannonate; D-tagaturonate; Hydrogen Ion; NAD; NADH; Protein; Pyruvic acid; Sodium; Water; Zinc (II) ion